AMP biosynthesis via salvage pathway in Anser cygnoides

Class: Purine metabolism. Proteins placed by automatic annotation (unreviewed entries).

Sub-pathway: AMP from adenine
Step 1 of 1: adenine phosphoribosyltransferase (EC 2.4.2.7). Genes: ENSACDG00005002880.1 (A0A8B9D9X5)
  AMP + diphosphate = 5-phospho-alpha-D-ribose 1-diphosphate + adenine [RHEA:16609]

Sub-pathway: AMP from adenosine
Step 1 of 1: adenosine kinase (EC 2.7.1.20). Genes: ENSACDG00005012622.1 (A0A8B9ILX7)
  adenosine + ATP = AMP + ADP + H(+) [RHEA:20824]
